One subsystem of EMBL GEMs Alteromonas stellipolaris LMG 21861, a genome-scale metabolic model of Alteromonas stellipolaris LMG 21861: 10 reactions and 15 genes.
The model file names no subsystems; reactions are grouped by the subsystem or pathway that their identifiers have in BiGG, VMH, KEGG or MetaCyc, so a group may be only a fragment of its pathway.

1. D-serine dehydrogenase
   NADP+ + D-Serine <=> 2-Aminomalonate semialdehyde + H+ + NADPH  (cytosol)
   Genes: WP_057790812.1

2. L-serine dehydrogenase, EC 1.1.1.276
   NADP+ + L-Serine <=> 2-Aminomalonate semialdehyde + H+ + NADPH  (cytosol)
   Genes: AVL56_RS13485 or WP_057790812.1

3. Glycerate kinase, EC 2.7.1.31
   ATP + (R)-Glycerate => D-Glycerate 2-phosphate + ADP + H+  (cytosol)
   Genes: AVL56_RS15750

4. Phosphoglycerate dehydrogenase, EC 1.1.1.95
   3-Phospho-D-glycerate + NAD+ => 3-Phosphohydroxypyruvate + H+ + NADH  (cytosol)
   Genes: serA

5. Phosphoserine transaminase, EC 2.6.1.52
   3-Phosphohydroxypyruvate + L-Glutamate => 2-Oxoglutarate + O-Phospho-L-serine  (cytosol)
   Genes: WP_057791955.1

6. Phosphoserine phosphatase (L-serine), EC 3.1.3.3
   H2O + O-Phospho-L-serine => Phosphate + L-Serine  (cytosol)
   Genes: WP_057795245.1 or WP_057796033.1

7. Glycine hydroxymethyltransferase, reversible, EC 2.1.2.1
   L-Serine + 5,6,7,8-Tetrahydrofolate <=> Glycine + H2O + 5,10-Methylenetetrahydrofolate  (cytosol)
   Genes: glyA or WP_057794902.1

8. Glycine C-acetyltransferase, EC 2.3.1.37
   Acetyl-CoA + Glycine <=> L-2-Amino-3-oxobutanoate + CoA  (cytosol)
   Genes: kbl

9. L-serine deaminase, EC 4.3.1.19
   L-Serine => Ammonium + Pyruvate  (cytosol)
   Genes: WP_057789326.1 or AVL56_RS05020 or AVL56_RS00555 or WP_057795156.1

10. L-threonine dehydrogenase, EC 1.1.1.103
   NAD+ + L-Threonine => L-2-Amino-3-oxobutanoate + H+ + NADH  (cytosol)
   Genes: tdh

Genes: WP_057790812.1, glyA, WP_057794902.1, kbl, AVL56_RS15750, AVL56_RS13485, serA, WP_057791955.1, WP_057795245.1, WP_057796033.1, WP_057789326.1, AVL56_RS05020, AVL56_RS00555, WP_057795156.1, tdh

Subsystem: Glycine and Serine Metabolism